# Cyanoamino acid metabolism - Fundicoccus culcitae
KEGG pathway fct00460
Organism: Fundicoccus culcitae (Prokaryotes > Bacteria > Bacilli > Fundicoccus)
The steps and any description are KEGG's general ones. This genome's genes are matched to them by orthology.
Class: Metabolism > Metabolism of other amino acids

## Reactions
- Dhurrin => (S)-4-Hydroxymandelonitrile. Dhurrin + H2O <=> (S)-4-Hydroxymandelonitrile + beta-D-Glucose (R10035, EC 3.2.1.21). Catalysed by beta-glucosidase: NRE15_13450.
- Glycine <=> L-Serine. 5,10-Methylenetetrahydrofolate + Glycine + H2O <=> Tetrahydrofolate + L-Serine (R00945, EC 2.1.2.1). Catalysed by glycine hydroxymethyltransferase: NRE15_11790, NRE15_14025.
- Prunasin => Mandelonitrile. Prunasin + H2O <=> Mandelonitrile + D-Glucose (R02558, EC 3.2.1.21). Catalysed by beta-glucosidase: NRE15_13450.
- Amygdalin => Prunasin. Prunasin + D-Glucose <=> Amygdalin + H2O (R02985, EC 3.2.1.21). Catalysed by beta-glucosidase: NRE15_13450.
- Lotaustralin => (2R)-2-Hydroxy-2-methylbutanenitrile. Lotaustralin + H2O <=> (2R)-2-Hydroxy-2-methylbutanenitrile + beta-D-Glucose (R10039, EC 3.2.1.21). Catalysed by beta-glucosidase: NRE15_13450.
- Linamarin => Acetone cyanohydrin. Linamarin + H2O <=> Acetone cyanohydrin + beta-D-Glucose (R10040, EC 3.2.1.21). Catalysed by beta-glucosidase: NRE15_13450.
